Organism: Coleofasciculus chthonoplastes PCC 7420. Proteins placed by automatic annotation (unreviewed entries).

Sub-pathway: 5-aminolevulinate from L-glutamyl-tRNA(Glu)
Step 1 of 2: glutamyl-tRNA reductase (EC 1.2.1.70). Genes: hemA (MC7420_7790, B4VIK2), hemA (MC7420_4195, B4VVG2)
  (S)-4-amino-5-oxopentanoate + tRNA(Glu) + NADP(+) = L-glutamyl-tRNA(Glu) + NADPH + H(+) [RHEA:12344]
Step 2 of 2: glutamate-1-semialdehyde 2,1-aminomutase (EC 5.4.3.8). Genes: hemL (MC7420_7168, B4VHF3)
  (S)-4-amino-5-oxopentanoate = 5-aminolevulinate [RHEA:14265]

Sub-pathway: coproporphyrinogen-III from 5-aminolevulinate
Step 1 of 4: porphobilinogen synthase (EC 4.2.1.24). Genes: MC7420_2765 (B4W3T0)
  2 5-aminolevulinate = porphobilinogen + 2 H2O + H(+) [RHEA:24064]
Step 4 of 4: uroporphyrinogen decarboxylase (EC 4.1.1.37). Genes: hemE (MC7420_5114, B4W1N7)
  uroporphyrinogen III + 4 H(+) = coproporphyrinogen III + 4 CO2 [RHEA:19865]

Sub-pathway: protoporphyrinogen-IX from coproporphyrinogen-III (O2 route)
Step 1 of 1: coproporphyrinogen oxidase (EC 1.3.3.3). Genes: hemF (MC7420_2160, B4VS28)
  coproporphyrinogen III + O2 + 2 H(+) = protoporphyrinogen IX + 2 CO2 + 2 H2O [RHEA:18257]

Sub-pathway: protoporphyrin-IX from protoporphyrinogen-IX
Step 1 of 1. Genes: MC7420_4693 (B4VNH8)
  protoporphyrinogen IX + 3 A = protoporphyrin IX + 3 AH2 [RHEA:62000]

Pathway: protoporphyrin-IX biosynthesis (porphyrin-containing compound metabolism) in Coleofasciculus chthonoplastes PCC 7420.
